Dimethylallyl diphosphate biosynthesis in Pseudoduganella rivuli

Class: Isoprenoid biosynthesis. Proteins placed by automatic annotation (unreviewed entries).

Sub-pathway: dimethylallyl diphosphate from (2E)-4-hydroxy-3-methylbutenyl diphosphate
Step 1 of 1: 4-hydroxy-3-methylbut-2-enyl diphosphate reductase (EC 1.17.7.4). Genes: ispH (GJ700_06275, A0A7X2LQG7)
  isopentenyl diphosphate + 2 oxidized [2Fe-2S]-[ferredoxin] + H2O = (2E)-4-hydroxy-3-methylbut-2-enyl diphosphate + 2 reduced [2Fe-2S]-[ferredoxin] + 2 H(+) [RHEA:24488]
  dimethylallyl diphosphate + 2 oxidized [2Fe-2S]-[ferredoxin] + H2O = (2E)-4-hydroxy-3-methylbut-2-enyl diphosphate + 2 reduced [2Fe-2S]-[ferredoxin] + 2 H(+) [RHEA:24825]
